Organism: Oceanicola D3, genome GCF_006351965.1 (Alphaproteobacteria); 1 of 27 orthologous groups of one pathway present.

- GspE, Type II secretion system/type IV pilus assembly ATPase GspE/PulE/PilB (COG2804): FHY55_RS07165 (WP_168222954.1, 100 aa)
Not found in this genome: EpsS (COG6003), FimT (COG4970), GspC (COG3031), GspD (COG1450), GspF (COG1459), GspL (COG4972), GspM (COG3166), GspN (COG6001), GspO (COG1989), GspO (COG2165), GspS (COG6002), ComE (COG4796), PulJ (COG4795), PilO (COG3167), FimV (COG3170), PilA (COG4969), PilE (COG4968), PilF (COG3063), PilJ (COG6004), PilT (COG2805), PilV (COG4967), PilW (COG4966), PilX (COG4726), PilY1 (COG3419), PilX2 (COG6006), PilY2 (COG6005)

Pathway or system: Type II secretion/Type IV pili.
